ATP-dependent chromatin remodeling - Oryza sativa japonica (Japanese rice)
KEGG pathway osa03082
Organism: Oryza sativa japonica (Japanese rice) (Eukaryotes > Plants > Monocots > Grass family)
Derived from the reference map by orthology, which does not show that the pathway is active here.
Class: Genetic Information Processing > Chromosome

Genes
  ISW2-like (4325731): probable chromatin-remodeling complex ATPase chain [K11654; EC 5.6.2.-]
  4337825: probable chromatin-remodeling complex ATPase chain [K11654; EC 5.6.2.-]
  4347894: DNA polymerase II subunit B4 [K02326; EC 2.7.7.7]
  4327826: WD-40 repeat-containing protein MSI4 isoform X1 [K10752]
  MSI1 (4333540): histone-binding protein MSI1 homolog [K10752]
  4347727: histone-binding protein MSI1 homolog isoform X1 [K10752]
  4324846: uncharacterized protein [K11643; EC 5.6.2.-]
  9268973: CHD3-type chromatin-remodeling factor PICKLE [K11643; EC 5.6.2.-]
  HDA703 (4328717): histone deacetylase 3 [K06067; EC 3.5.1.98]
  4328720: histone deacetylase 2-like isoform X1 [K06067; EC 3.5.1.98]
  4335765: histone deacetylase 9 [K06067; EC 3.5.1.98]
  4341387: histone deacetylase 1-like [K06067; EC 3.5.1.98]
  4345332: histone deacetylase 6 [K06067; EC 3.5.1.98]
  4350006: histone deacetylase 19 [K06067; EC 3.5.1.98]
  4328058: ATP-dependent helicase BRM [K11647; EC 5.6.2.-]
  4330573: chromatin structure-remodeling complex protein BSH isoform X1 [K11648]
  129388410: RSC chromatin remodeling complex subunit RSC8 [K11649]
  4328597: SWI/SNF complex subunit SWI3B [K11649]
  4333941: SWI/SNF complex subunit SWI3D isoform X1 [K11649]
  4334928: SWI/SNF complex subunit SWI3D isoform X1 [K11649]
  CHB705 (4349954): SWI/SNF complex subunit SWI3C homolog [K11649]
  9266524: SWI/SNF complex subunit SWI3C homolog isoform X1 [K11649]
  4335638: SWI/SNF complex component SNF12 homolog [K11650]
  ARP4 (4344621): actin-related protein 4 [K11340]
  4331505: uncharacterized protein [K22184]
  4343362: uncharacterized protein [K22184]
  4347782: uncharacterized protein [K22184]
  4332853: chromatin-remodeling ATPase INO80 [K11665; EC 5.6.2.-]
  4335351: protein EIN6 ENHANCER [K11667]
  9268967: uncharacterized protein [K11671]
  4328506: ubiquitin carboxyl-terminal hydrolase 2 [K05610; EC 3.4.19.12]
  4331185: ubiquitin carboxyl-terminal hydrolase 2 isoform X1 [K05610; EC 3.4.19.12]
  4327368: RuvB-like protein 1 [K04499; EC 5.6.2.4]
  4342553: RuvB-like protein 1 [K04499; EC 5.6.2.4]
  4340348: uncharacterized protein [K11338; EC 5.6.2.3]
  107275681: actin-related protein 5 [K11672]
  ARP9 (4335089): actin-related protein 9 isoform X2 [K11673]
  4330371: protein PHOTOPERIOD-INDEPENDENT EARLY FLOWERING 1 isoform X2 [K11661; EC 5.6.2.-]
  4339468: SWR1-complex protein 4 [K11324]
  4340047: transcription initiation factor TFIID subunit 14b [K11341]
  4344862: SWR1 complex subunit 2 [K11664]
  124708996: uncharacterized protein LOC124708996 [K11251]
  4324481: probable histone H2A.5 [K11251]
  OJ1607A12.10 (4331710): probable histone H2A variant 1 [K11251]
  4332433: probable histone H2A.5 [K11251]
  4333939: probable histone H2AXa [K11251]
  OsJ_12526 (4334071): probable histone H2A variant 3 [K11251]
  4337607: probable histone H2A.6 [K11251]
  OsJ_18822 (4339022): probable histone H2A.4 [K11251]
  4343518: probable histone H2A.1 [K11251]
  4343519: probable histone H2A.2 [K11251]
  OsJ_31536 (4348638): probable histone H2A variant 2 [K11251]
  4352128: probable histone H2A.7 [K11251]
  4352398: probable histone H2AXb [K11251]
  9267462: probable histone H2A.3 [K11251]
  ARP6 (4326270): actin-related protein 6 isoform X1 [K11662]
  4332920: SWR1 complex subunit 6 [K11663]
  9270052: uncharacterized protein [K08874]
  4334885: protein MRG1 isoform X1 [K11339]
  4350689: protein MRG1 isoform X2 [K11339]
  4345317: uncharacterized protein [K11322]
  4346622: uncharacterized protein [K11322]
  136354721: uncharacterized protein [K11344]
  4324287: uncharacterized protein [K11344]
  4352029: chromatin modification-related protein MEAF6 [K11344]
